Phosphatidylethanolamine biosynthesis in Oryctes borbonicus

Class: Phospholipid metabolism. Proteins placed by automatic annotation (unreviewed entries).

Other members. Genes: AMK59_4780 (A0A0T6B611), AMK59_4583 (A0A0T6B8C0)
